Organism: Gryllotalpicola protaetiae 2DFW10M-5, genome GCF_003627055.1 (Actinomycetota); 2 of 2 orthologous groups of one pathway present.

- AdhE, Succinate-semialdehyde dehydrogenase (COG1012; EC 1.2.1.16): D7I44_RS03125 (WP_120788147.1, 527 aa), D7I44_RS05595 (WP_120788583.1, 498 aa), D7I44_RS09195 (WP_120789225.1, 1240 aa), D7I44_RS10010 (WP_120789369.1, 455 aa), D7I44_RS12200 (WP_120789747.1, 487 aa), D7I44_RS13110 (WP_120789903.1, 471 aa), D7I44_RS13485 (WP_120789972.1, 479 aa), D7I44_RS13850 (WP_245979683.1, 472 aa), D7I44_RS14820 (WP_120790199.1, 454 aa)
  (1) succinate semialdehyde + NADP(+) + H2O = succinate + NADPH + 2 H(+). (2) succinate semialdehyde + NAD(+) + H2O = succinate + NADH + 2 H(+)
- PutA, Proline dehydrogenase (COG0506; EC 1.5.5.2): D7I44_RS09195 (WP_120789225.1, 1240 aa)
  L-proline + a quinone = (S)-1-pyrroline-5-carboxylate + a quinol + H(+)

Pathway or system: Proline degradation.
